# Aminoacyl-tRNA biosynthesis - Ktedonosporobacter rubrisoli
KEGG pathway kbs00970
Organism: Ktedonosporobacter rubrisoli (Prokaryotes > Bacteria > Chloroflexota > Ktedonosporobacter)
Projected from a reference pathway through KEGG orthologs, so not all of it need apply to this organism.
Class: Genetic Information Processing > Translation

Reactions:
L-Tyrosine => L-Tyrosyl-tRNA(Tyr). ATP + L-Tyrosine + tRNA(Tyr) <=> AMP + Diphosphate + L-Tyrosyl-tRNA(Tyr) (R02918, EC 6.1.1.1). Catalysed by tyrosyl-tRNA synthetase: EPA93_41740.
L-Alanine => L-Alanyl-tRNA. ATP + L-Alanine + tRNA(Ala) <=> AMP + Diphosphate + L-Alanyl-tRNA (R03038, EC 6.1.1.7). Catalysed by alanyl-tRNA synthetase: alaS (EPA93_29800), EPA93_40575.
L-Arginine => L-Arginyl-tRNA(Arg). ATP + L-Arginine + tRNA(Arg) <=> AMP + Diphosphate + L-Arginyl-tRNA(Arg) (R03646, EC 6.1.1.19). Catalysed by arginyl-tRNA synthetase: argS (EPA93_42750).
L-Aspartate => L-Aspartyl-tRNA(Asn). ATP + L-Aspartate + tRNA(Asn) <=> AMP + Diphosphate + L-Aspartyl-tRNA(Asn) (R03647, EC 6.1.1.23). Catalysed by nondiscriminating aspartyl-tRNA synthetase: aspS (EPA93_30065).
L-Asparaginyl-tRNA(Asn) => L-Aspartyl-tRNA(Asn). L-Asparaginyl-tRNA(Asn) + L-Glutamate + Orthophosphate + ADP <=> L-Aspartyl-tRNA(Asn) + L-Glutamine + ATP + H2O (R04212, EC 6.3.5.6). Catalysed by aspartyl-tRNA(Asn)/glutamyl-tRNA(Gln) amidotransferase subunit A: EPA93_33455, gatA (EPA93_42885); aspartyl-tRNA(Asn)/glutamyl-tRNA(Gln) amidotransferase subunit B: gatB (EPA93_21455); aspartyl-tRNA(Asn)/glutamyl-tRNA(Gln) amidotransferase subunit C: gatC (EPA93_42890).
L-Cysteine => L-Cysteinyl-tRNA(Cys). ATP + L-Cysteine + tRNA(Cys) <=> AMP + Diphosphate + L-Cysteinyl-tRNA(Cys) (R03650, EC 6.1.1.16). Catalysed by cysteinyl-tRNA synthetase: EPA93_40070; cysteinyl-tRNA synthetase, unknown class: EPA93_12575.
Glutaminyl-tRNA => L-Glutamyl-tRNA(Gln). Glutaminyl-tRNA + L-Glutamate + Orthophosphate + ADP <=> L-Glutamyl-tRNA(Gln) + L-Glutamine + ATP + H2O (R03905, EC 6.3.5.7). Catalysed by aspartyl-tRNA(Asn)/glutamyl-tRNA(Gln) amidotransferase subunit A: EPA93_33455, gatA; aspartyl-tRNA(Asn)/glutamyl-tRNA(Gln) amidotransferase subunit B: gatB; aspartyl-tRNA(Asn)/glutamyl-tRNA(Gln) amidotransferase subunit C: gatC.
Glycine => Glycyl-tRNA(Gly). ATP + Glycine + tRNA(Gly) <=> AMP + Diphosphate + Glycyl-tRNA(Gly) (R03654, EC 6.1.1.14). Catalysed by glycyl-tRNA synthetase: EPA93_26230.
L-Histidine => L-Histidyl-tRNA(His). ATP + L-Histidine + tRNA(His) <=> AMP + Diphosphate + L-Histidyl-tRNA(His) (R03655, EC 6.1.1.21). Catalysed by histidyl-tRNA synthetase: EPA93_18805, EPA93_37700.
L-Isoleucine => L-Isoleucyl-tRNA(Ile). ATP + L-Isoleucine + tRNA(Ile) <=> AMP + Diphosphate + L-Isoleucyl-tRNA(Ile) (R03656, EC 6.1.1.5). Catalysed by isoleucyl-tRNA synthetase: EPA93_47365.
L-Leucine => L-Leucyl-tRNA. ATP + L-Leucine + tRNA(Leu) <=> AMP + Diphosphate + L-Leucyl-tRNA (R03657, EC 6.1.1.4). Catalysed by leucyl-tRNA synthetase: EPA93_25340.
L-Lysine => L-Lysyl-tRNA. ATP + L-Lysine + tRNA(Lys) <=> AMP + Diphosphate + L-Lysyl-tRNA (R03658, EC 6.1.1.6). Catalysed by lysyl-tRNA synthetase, class I: lysS (EPA93_06780); lysyl-tRNA synthetase, class II: lysS (EPA93_40625).
L-Methionine => L-Methionyl-tRNA. ATP + L-Methionine + tRNA(Met) <=> AMP + Diphosphate + L-Methionyl-tRNA (R03659, EC 6.1.1.10). Catalysed by methionyl-tRNA synthetase: metG (EPA93_39635), EPA93_41560.
L-Methionyl-tRNA + 10-Formyltetrahydrofolate <=> Tetrahydrofolate + N-Formylmethionyl-tRNA (R03940, EC 2.1.2.9). Catalysed by methionyl-tRNA formyltransferase: EPA93_18980, EPA93_45685, EPA93_29770.
L-Phenylalanine => L-Phenylalanyl-tRNA(Phe). ATP + L-Phenylalanine + tRNA(Phe) <=> AMP + Diphosphate + L-Phenylalanyl-tRNA(Phe) (R03660, EC 6.1.1.20). Catalysed by phenylalanyl-tRNA synthetase alpha chain: EPA93_12635; phenylalanyl-tRNA synthetase beta chain: EPA93_12640.
L-Proline => L-Prolyl-tRNA(Pro). ATP + L-Proline + tRNA(Pro) <=> AMP + Diphosphate + L-Prolyl-tRNA(Pro) (R03661, EC 6.1.1.15). Catalysed by prolyl-tRNA synthetase: EPA93_39235, EPA93_39245.
L-Serine => L-Seryl-tRNA(Ser). ATP + L-Serine + tRNA(Ser) <=> AMP + Diphosphate + L-Seryl-tRNA(Ser) (R03662, EC 6.1.1.11). Catalysed by seryl-tRNA synthetase: EPA93_21760, EPA93_25290.
L-Threonine => L-Threonyl-tRNA(Thr). ATP + L-Threonine + tRNA(Thr) <=> AMP + Diphosphate + L-Threonyl-tRNA(Thr) (R03663, EC 6.1.1.3). Catalysed by threonyl-tRNA synthetase: thrS (EPA93_38045), thrS (EPA93_38050).
L-Tryptophan => L-Tryptophanyl-tRNA(Trp). ATP + L-Tryptophan + tRNA(Trp) <=> AMP + Diphosphate + L-Tryptophanyl-tRNA(Trp) (R03664, EC 6.1.1.2). Catalysed by tryptophanyl-tRNA synthetase: trpS (EPA93_18020).
L-Valine => L-Valyl-tRNA(Val). ATP + L-Valine + tRNA(Val) <=> AMP + Diphosphate + L-Valyl-tRNA(Val) (R03665, EC 6.1.1.9). Catalysed by valyl-tRNA synthetase: EPA93_20295, EPA93_34990.
L-Aspartate => L-Aspartyl-tRNA(Asp). tRNA(Asp) + L-Aspartate + ATP <=> L-Aspartyl-tRNA(Asp) + Diphosphate + AMP (R05577, EC 6.1.1.12, 6.1.1.23). Catalysed by aspartyl-tRNA synthetase: aspS (EPA93_21570); nondiscriminating aspartyl-tRNA synthetase: aspS.
L-Glutamate => L-Glutamyl-tRNA(Glu). tRNA(Glu) + L-Glutamate + ATP <=> L-Glutamyl-tRNA(Glu) + Diphosphate + AMP (R05578, EC 6.1.1.17). Catalysed by glutamyl-tRNA synthetase: EPA93_20690, EPA93_40155.
L-Serine => L-Seryl-tRNA(Sec). ATP + L-Serine + tRNA(Sec) <=> AMP + Diphosphate + L-Seryl-tRNA(Sec) (R08218, EC 6.1.1.11). Catalysed by seryl-tRNA synthetase: EPA93_21760, EPA93_25290.
L-Seryl-tRNA(Sec) => L-Selenocysteinyl-tRNA(Sec). L-Seryl-tRNA(Sec) + Selenophosphoric acid <=> L-Selenocysteinyl-tRNA(Sec) + Orthophosphate (R08219, EC 2.9.1.1). Catalysed by L-seryl-tRNA(Ser) seleniumtransferase: EPA93_31795.

Other genes on the map:
EPA93_25330: tRNA-Ala [K14218]
EPA93_27235: tRNA-Ala [K14218]
EPA93_25335: tRNA-Ala [K14218]
EPA93_33525: tRNA-Arg [K14219]
EPA93_22275: tRNA-Arg [K14219]
EPA93_21910: tRNA-Arg [K14219]
EPA93_32885: tRNA-Asn [K14220]
EPA93_22640: tRNA-Asp [K14221]
EPA93_22700: tRNA-Asp [K14221]
EPA93_37460: tRNA-Cys [K14222]
EPA93_28060: tRNA-Gln [K14223]
EPA93_43600: tRNA-Gln [K14223]
EPA93_19090: tRNA-Glu [K14224]
EPA93_21735: tRNA-Glu [K14224]
EPA93_31600: tRNA-Gly [K14225]
EPA93_37465: tRNA-Gly [K14225]
EPA93_45090: tRNA-Gly [K14225]
EPA93_27225: tRNA-Ile [K14227]
EPA93_27240: tRNA-Ile [K14227]
EPA93_31780: tRNA-Met [K14230]
EPA93_31785: tRNA-Met [K14230]
EPA93_31740: tRNA-Met [K14230]
EPA93_41865: tRNA-Met [K14230]
EPA93_32545: tRNA-Phe [K14231]
EPA93_27295: tRNA-Pro [K14232]
EPA93_33610: tRNA-Pro [K14232]
EPA93_24715: tRNA-Ser [K14233]
EPA93_37950: tRNA-Ser [K14233]
EPA93_33475: tRNA-Thr [K14234]
EPA93_21365: tRNA-Val [K14237]
EPA93_41290: tRNA-Val [K14237]
